Pathway: Lysine biosynthesis - Qipengyuania citrea
KEGG pathway qci00300
Organism: Qipengyuania citrea (Prokaryotes > Bacteria > Alphaproteobacteria > Qipengyuania)
The steps and any description are KEGG's general ones. This genome's genes are matched to them by orthology.
Class: Metabolism > Amino acid metabolism

Lysine biosynthesis, succinyl-DAP pathway, aspartate => lysine (module M00016, complete in this genome):
(1) L-Aspartate => 4-Phospho-L-aspartate. ATP + L-Aspartate <=> ADP + 4-Phospho-L-aspartate (R00480, EC 2.7.2.4). Catalysed by aspartate kinase: NCF85_12460.
(2) 4-Phospho-L-aspartate => L-Aspartate 4-semialdehyde. L-Aspartate 4-semialdehyde + Orthophosphate + NADP+ <=> 4-Phospho-L-aspartate + NADPH + H+ (R02291, EC 1.2.1.11). Catalysed by aspartate-semialdehyde dehydrogenase: NCF85_07415.
(3) L-Aspartate 4-semialdehyde => (2S,4S)-4-Hydroxy-2,3,4,5-tetrahydrodipicolinate. L-Aspartate 4-semialdehyde + Pyruvate <=> (2S,4S)-4-Hydroxy-2,3,4,5-tetrahydrodipicolinate + H2O (R10147, EC 4.3.3.7). Catalysed by 4-hydroxy-tetrahydrodipicolinate synthase: dapA (NCF85_04360), NCF85_10370.
(4) (2S,4S)-4-Hydroxy-2,3,4,5-tetrahydrodipicolinate => 2,3,4,5-Tetrahydrodipicolinate. 2,3,4,5-Tetrahydrodipicolinate + NAD+ + H2O <=> (2S,4S)-4-Hydroxy-2,3,4,5-tetrahydrodipicolinate + NADH + H+ (R04198, EC 1.17.1.8). Catalysed by 4-hydroxy-tetrahydrodipicolinate reductase: dapB (NCF85_00890). Alternatively: 2,3,4,5-Tetrahydrodipicolinate + NADP+ + H2O <=> (2S,4S)-4-Hydroxy-2,3,4,5-tetrahydrodipicolinate + NADPH + H+ (R04199, EC 1.17.1.8). Catalysed by 4-hydroxy-tetrahydrodipicolinate reductase: dapB.
(5) 2,3,4,5-Tetrahydrodipicolinate => N-Succinyl-2-L-amino-6-oxoheptanedioate. Succinyl-CoA + 2,3,4,5-Tetrahydrodipicolinate + H2O <=> CoA + N-Succinyl-2-L-amino-6-oxoheptanedioate (R04365, EC 2.3.1.117). Catalysed by 2,3,4,5-tetrahydropyridine-2,6-dicarboxylate N-succinyltransferase: dapD (NCF85_00665).
(6) N-Succinyl-2-L-amino-6-oxoheptanedioate <=> N-Succinyl-LL-2,6-diaminoheptanedioate. N-Succinyl-LL-2,6-diaminoheptanedioate + 2-Oxoglutarate <=> N-Succinyl-2-L-amino-6-oxoheptanedioate + L-Glutamate (R04475, EC 2.6.1.17). Catalysed by acetylornithine/N-succinyldiaminopimelate aminotransferase: NCF85_14020.
(7) N-Succinyl-LL-2,6-diaminoheptanedioate => LL-2,6-Diaminoheptanedioate. N-Succinyl-LL-2,6-diaminoheptanedioate + H2O <=> Succinate + LL-2,6-Diaminoheptanedioate (R02734, EC 3.5.1.18). Catalysed by succinyl-diaminopimelate desuccinylase: dapE (NCF85_00870).
(8) LL-2,6-Diaminoheptanedioate <=> meso-2,6-Diaminoheptanedioate (R02735, EC 5.1.1.7). Catalysed by diaminopimelate epimerase: dapF (NCF85_08615).
(9) meso-2,6-Diaminoheptanedioate => L-Lysine. meso-2,6-Diaminoheptanedioate <=> L-Lysine + CO2 (R00451, EC 4.1.1.20). Catalysed by diaminopimelate decarboxylase: lysA (NCF85_02540), NCF85_06850.

Further reactions:
  meso-2,6-Diaminoheptanedioate => UDP-N-acetylmuramoyl-L-alanyl-gamma-D-glutamyl-meso-2,6-diaminopimelate. ATP + UDP-N-acetylmuramoyl-L-alanyl-D-glutamate + meso-2,6-Diaminoheptanedioate <=> ADP + Orthophosphate + UDP-N-acetylmuramoyl-L-alanyl-gamma-D-glutamyl-meso-2,6-diaminopimelate (R02788, EC 6.3.2.13). Catalysed by UDP-N-acetylmuramoyl-L-alanyl-D-glutamate--2,6-diaminopimelate ligase: NCF85_02380.
  UDP-N-acetylmuramoyl-L-alanyl-gamma-D-glutamyl-meso-2,6-diaminopimelate => UDP-N-acetylmuramoyl-L-alanyl-D-glutamyl-6-carboxy-L-lysyl-D-alanyl-D-alanine. ATP + UDP-N-acetylmuramoyl-L-alanyl-gamma-D-glutamyl-meso-2,6-diaminopimelate + D-Alanyl-D-alanine <=> ADP + Orthophosphate + UDP-N-acetylmuramoyl-L-alanyl-D-glutamyl-6-carboxy-L-lysyl-D-alanyl-D-alanine (R04617, EC 6.3.2.10). Catalysed by UDP-N-acetylmuramoyl-tripeptide--D-alanyl-D-alanine ligase: NCF85_02385.
  L-Homoserine <=> L-Aspartate 4-semialdehyde. L-Homoserine + NAD+ <=> L-Aspartate 4-semialdehyde + NADH + H+ (R01773, EC 1.1.1.3). Catalysed by homoserine dehydrogenase: NCF85_14165.
  L-Homoserine <=> L-Aspartate 4-semialdehyde. L-Homoserine + NADP+ <=> L-Aspartate 4-semialdehyde + NADPH + H+ (R01775, EC 1.1.1.3). Catalysed by homoserine dehydrogenase: NCF85_14165.

Modules complete in this genome:
  Lysine biosynthesis, succinyl-DAP pathway, aspartate => lysine (M00016)
